# Amino acid metabolism

Organism: Zea mays
Source: MapMan bin assignment (MapMan store resource 537)

Amino acid metabolism > glutamate group amino acid biosynthesis (58):
LOC103650987, LOC100191877, LOC100284964, LOC100283064, LOC100274106, LOC100286090, LOC100283456, LOC100191987, LOC100381655, LOC100193467, LOC103640234, LOC103628484, LOC100284394, LOC100273302, Zm00001d047817, LOC100194281, LOC100284551, LOC100191549, LOC103651482, Zm00001d037287, Zm00001d018091, LOC606449, Zm00001d021292, LOC100284885, LOC103633364,
Zm00001d024950, LOC100277120, LOC103651512, LOC103631855, LOC100191445, Zm00001d051634, LOC100280306, LOC103629163, Zm00001d029162, LOC100280816, LOC103650866, LOC103636016, LOC103641453, Zm00001d048433, LOC100280644, LOC778431, LOC100191316, LOC100284229, LOC109939327, LOC100191977, LOC103630430, Zm00001d013476, LOC100280719, Zm00001d010837, LOC100273023,
Zm00001d005299, LOC100284200, LOC103651843, LOC100383335, Zm00001d034412, LOC100381519, LOC100193253, LOC100273931

Amino acid metabolism > aspartate group amino acid biosynthesis (90):
- LOC100273126 (diaminopimelate decarboxylase)
- LOC100281255 (branched-chain-amino-acid aminotransferase)
- LOC541714 (5-methyltetrahydropteroyltriglutamate--homocysteine methyltransferase 1)
- Zm00001d031563
- LOC100286153 (uncharacterized LOC100286153)
- LOC100191523 (uncharacterized LOC100191523)
- LOC100280276 (uncharacterized LOC100280276)
- LOC100191754 (uncharacterized LOC100191754)
- LOC100274341 (Acetolactate synthase 2, chloroplastic)
- LOC541650 (cystathionine gamma-synthase 1)
- LOC100279727 (uncharacterized LOC100279727)
- Zm00001d013671
- LOC100217223 (Diaminopimelate decarboxylase 2 chloroplastic)
- Zm00001d031403
- LOC100283397 (threonine synthase)
- LOC103643555 (1,2-dihydroxy-3-keto-5-methylthiopentene dioxygenase 4)
- LOC100191334 (aspartate-semialdehyde dehydrogenase)
- LOC541876 (homocysteine S-methyltransferase 4)
- LOC542379 (dihydrodipicolinate synthase 1)
- LOC100285340 (1,2-dihydroxy-3-keto-5-methylthiopentene dioxygenase 4)
- LOC100273379 (reactive Intermediate Deaminase A, chloroplastic)
- LOC100193695 (ketol-acid reductoisomerase)
- LOC100282341 (Probable bifunctional methylthioribulose-1-phosphate dehydratase/enolase-phosphatase E1)
- Zm00001d029812
- LOC542708 (aspartate kinase homoserine dehydrogenase 2)
- Zm00001d031364
- LOC100216919 (homoserine kinase)
- LOC100281708 (Cystathionine beta-lyase chloroplastic)
- Zm00001d043628
- Zm00001d004756
- LOC100192912 (uncharacterized LOC100192912)
- LOC100192350 (asparagine synthetase 3)
- LOC100273435 (Diaminopimelate epimerase chloroplastic)
- Zm00001d020581
- LOC100282239 (dihydrodipicolinate synthase 2)
- MMT1 (Methionine S-methyltransferase)
- LOC542435 (asparagine synthetase homolog 1)
- LOC103644597 (asparagine synthetase [glutamine-hydrolyzing])
- LOC100194257 (uncharacterized LOC100194257)
- LOC109940202 (pentatricopeptide repeat-containing protein At3g61520, mitochondrial)
- LOC100283015 (uncharacterized LOC100283015)
- LOC103637177 (asparagine synthetase [glutamine-hydrolyzing]-like)
- LOC100194039 (4-hydroxy-tetrahydrodipicolinate reductase 2 chloroplastic)
- LOC103628064 (methionine gamma-lyase)
- LOC100381801 (Acetolactate synthase small subunit 1 chloroplastic)
- LOC103652503 (ketol-acid reductoisomerase, chloroplastic-like)
- LOC541873 (homocysteine S-methyltransferase 1)
- LOC100285862 (O-succinylhomoserine sulfhydrylase)
- LOC103645417 (probable cystathionine gamma-synthase 2)
- LOC103628375 (1,2-dihydroxy-3-keto-5-methylthiopentene dioxygenase 4)
- LOC100279553 (uncharacterized LOC100279553)
- Zm00001d001836
- LOC100272752 (uncharacterized LOC100272752)
- Zm00001d017430
- LOC103644325 (aspartokinase 1, chloroplastic-like)
- LOC100272879 (4-hydroxy-tetrahydrodipicolinate reductase 2 chloroplastic)
- Zm00001d045803
- LOC100216585 (uncharacterized LOC100216585)
- LOC100192349 (asparagine synthetase 2)
- LOC100284799 (acetolactate synthase/ amino acid binding protein)
- LOC100279870 (uncharacterized LOC100279870)
- IDI2 (Methylthioribose-1-phosphate isomerase)
- LOC103630689 (threonine synthase, chloroplastic-like)
- LOC100283445 (transaminase/ transferase, transferring nitrogenous groups)
- LOC100384172 (uncharacterized LOC100384172)
- LOC100285396 (acetolactate synthase 1)
- LOC541874 (homocysteine S-methyltransferase-2)
- LOC100136881 (monofunctional aspartate kinase 2)
- LOC100273676 (Dihydroxy-acid dehydratase chloroplastic)
- Zm00001d049837
- LOC100384514 (Dihydroxy-acid dehydratase chloroplastic)
- LOC100281949 (Serine--glyoxylate aminotransferase)
- HMT-3 (Homocysteine S-methyltransferase 3)
- LOC100286299 (MTA/SAH nucleosidase)
- LOC541942 (uncharacterized LOC541942)
- LOC100283367 (branched-chain-amino-acid aminotransferase)
- LOC103645841 (probable isoaspartyl peptidase/L-asparaginase 2)
- LOC100192351 (asparagine synthetase 4)
- Zm00001d033030
- LOC100193148 (uncharacterized LOC100193148)
- LOC103642691 (1,2-dihydroxy-3-keto-5-methylthiopentene dioxygenase 4)
- LOC100283503 (uncharacterized LOC100283503)
- Zm00001d034921
- LOC103652087 (1,2-dihydroxy-3-keto-5-methylthiopentene dioxygenase 4)
- AKHSDH1 (Bifunctional aspartokinase/homoserine dehydrogenase 1, chloroplastic)
- LOC111590164 (diaminopimelate epimerase, chloroplastic)
- Zm00001d031379
- LOC100191234 (Diaminopimelate epimerase chloroplastic)
- LOC100280067 (uncharacterized LOC100280067)
- Zm00001d019074

Amino acid metabolism > pyruvate group amino acid biosynthesis (31):
- LOC100284799 (acetolactate synthase/ amino acid binding protein)
- LOC100280499 (2-isopropylmalate synthase B)
- LOC100286245 (3-isopropylmalate dehydratase small subunit 2)
- LOC100283376 (3-isopropylmalate dehydrogenase 2)
- LOC100285396 (acetolactate synthase 1)
- LOC100281255 (branched-chain-amino-acid aminotransferase)
- LOC103652503 (ketol-acid reductoisomerase, chloroplastic-like)
- LOC100192912 (uncharacterized LOC100192912)
- LOC100280189 (uncharacterized LOC100280189)
- LOC100284902 (3-isopropylmalate dehydratase large subunit 2)
- LOC100384514 (Dihydroxy-acid dehydratase chloroplastic)
- LOC100279149 (alanine aminotransferase10)
- LOC100193712 (uncharacterized LOC100193712)
- LOC100274341 (Acetolactate synthase 2, chloroplastic)
- Zm00001d043628
- LOC100284589 (uncharacterized LOC100284589)
- LOC100281571 (uncharacterized LOC100281571)
- Zm00001d045803
- LOC100283917 (F-box domain containing protein)
- LOC100193705 (Alanine aminotransferase 2 mitochondrial)
- LOC100273820 (uncharacterized LOC100273820)
- LOC100381801 (Acetolactate synthase small subunit 1 chloroplastic)
- LOC100273676 (Dihydroxy-acid dehydratase chloroplastic)
- LOC100193695 (ketol-acid reductoisomerase)
- LOC100280822 (alanine aminotransferase 2)
- LOC100384793 (alanine aminotransferase 2)
- LOC100279727 (uncharacterized LOC100279727)
- LOC100282849 (uncharacterized LOC100282849)
- LOC100191754 (uncharacterized LOC100191754)
- LOC100277653 (uncharacterized LOC100277653)
- LOC100283367 (branched-chain-amino-acid aminotransferase)

Amino acid metabolism > serine group amino acid biosynthesis (18):
LOC542438, LOC103645840, LOC100284817, LOC100381786, LOC100192461, LOC100191532, LOC103631673, LOC100280688, LOC100272829, LOC100281928, LOC100285190, LOC100280735, Zm00001d017644, LOC541958, LOC542499, LOC100286146, LOC541959, LOC100280321

Amino acid metabolism > shikimate group amino acid biosynthesis (59):
- LOC100170238 (tryptophan synthase alpha)
- LOC100191326 (Shikimate kinase 1 chloroplastic)
- LOC100191856 (chorismate mutase)
- LOC100191894 (shikimate dehydrogenase 1)
- LOC100192060 (uncharacterized LOC100192060)
- LOC100193934 (Arogenate dehydratase/prephenate dehydratase 6 chloroplastic)
- LOC100194071 (uncharacterized LOC100194071)
- LOC100272293 (phospho-2-dehydro-3-deoxyheptonate aldolase 2)
- LOC100272333 (Bifunctional 3-dehydroquinate dehydratase/shikimate dehydrogenase chloroplastic)
- LOC100272431 (Chorismate mutase 1 chloroplastic)
- LOC100272979 (3-dehydroquinate synthase)
- LOC100272983 (Indole-3-glycerol phosphate synthase chloroplastic)
- LOC100272984 (Chorismate synthase chloroplastic)
- LOC100273163 (uncharacterized LOC100273163)
- LOC100273734 (uncharacterized LOC100273734)
- LOC100273905 (uncharacterized LOC100273905)
- LOC100274239 (N-(5'-phosphoribosyl)anthranilate isomerase)
- LOC100274472 (uncharacterized LOC100274472)
- LOC100274492 (uncharacterized LOC100274492)
- LOC100274566 (Indole-3-glycerol phosphate synthase chloroplastic)
- LOC100276497 (uncharacterized LOC100276497)
- LOC100276531 (glutamate-oxaloacetate transaminase4)
- LOC100279620 (Arogenate dehydratase/prephenate dehydratase 6 chloroplastic)
- LOC100281038 (arogenate dehydrogenase)
- LOC100281078 (arogenate dehydrogenase)
- LOC100281744 (uncharacterized LOC100281744)
- LOC100282199 (chorismate synthase 2)
- LOC100283288 (3-dehydroquinate synthase)
- LOC100283304 (shikimate kinase)
- LOC100283991 (shikimate kinase family protein)
- LOC100284089 (arogenate dehydrogenase)
- LOC100284499 (phospho-2-dehydro-3-deoxyheptonate aldolase 1)
- LOC100285822 (P-protein)
- LOC100285997 (uncharacterized LOC100285997)
- LOC100286040 (shikimate kinase)
- LOC100286258 (indole-3-glycerol phosphate synthase)
- LOC100382589 (uncharacterized LOC100382589)
- LOC100383739 (Anthranilate synthase beta subunit 1 chloroplastic)
- LOC100501272 (Phospho-2-dehydro-3-deoxyheptonate aldolase 2 chloroplastic)
- LOC103625743 (anthranilate synthase alpha subunit 1, chloroplastic)
- LOC103640902 (uncharacterized LOC103640902)
- LOC103644181 (tryptophan synthase alpha chain, chloroplastic)
- LOC103644182 (indole-3-glycerol phosphate lyase, chloroplastic-like)
- LOC103644282 (anthranilate synthase alpha subunit 1, chloroplastic)
- LOC103652427 (tryptophan synthase alpha chain)
- LOC103652654 (phospho-2-dehydro-3-deoxyheptonate aldolase 2, chloroplastic)
- LOC103653478 (chorismate mutase 2, cytosolic-like)
- LOC541855 (indole-3-glycerol phosphate lyase 1)
- LOC542117 (benzoxazinless 1)
- LOC542286 (anthranilate synthase homolog1)
- LOC542727 (enolpyruvylshikimate phosphate synthase 1)
- LOC606722 (uncharacterized LOC606722)
- LOC732803 (orange pericarp 2)
- LOC732842 (orange pericarp 1)
- Zm00001d005351
- Zm00001d012674
- Zm00001d013618
- Zm00001d028678
- Zm00001d047072

Amino acid metabolism > amino acid degradation (89):
LOC100274380, LOC100382262, LOC100285862, LOC100285936, LOC100282236, Zm00001d045653, LOC103655219, LOC100501719, LOC100281591, LOC100191513, LOC100284068, LOC100283891, LOC541648, Zm00001d045803, LOC100284775, Zm00001d007740, LOC103628325, LOC100273608, LOC103628645, Zm00001d004429, LOC103625947, LOC100281269, LOC100280392, LOC100272428, LOC103651518,
LOC100192757, LOC542543, LOC100283367, LOC541833, LOC100193293, LOC103631817, LOC103646581, LOC100193220, Zm00001d005608, LOC100193096, LOC100284299, LOC100279205, LOC103637185, LOC100192912, LOC100193689, LOC103645944, LOC100274311, LOC100272721, LOC103650140, LOC103653517, LOC100283686, Zm00001d021039, LOC103639685, LOC100281255, LOC100281186,
LOC100284448, LOC100274124, LOC100285201, LOC100280665, LOC100193424, LOC100192485, LOC100282748, LOC100281617, LOC103641878, LOC100277946, LOC103628064, LOC100383025, LOC100283469, LOC100191322, LOC100191283, LOC103643901, LOC100282861, LOC103644715, LOC100283587, LOC100284047, LOC100275494, LOC100282207, LOC100283164, LOC100191816, LOC100276862,
LOC100279999, LOC103635193, LOC103648212, LOC100280793, LOC100191754, LOC100283677, LOC100279950, LOC100283617, LOC100272842, LOC100217040, LOC100286148, LOC103655034, LOC100217046, LOC100273293

Amino acid metabolism > amino acid racemization (2):
LOC100285053, LOC100216615

Identifier: 4
Child terms with annotated genes: Amino acid metabolism > glutamate group amino acid biosynthesis (58); Amino acid metabolism > aspartate group amino acid biosynthesis (90); Amino acid metabolism > pyruvate group amino acid biosynthesis (31); Amino acid metabolism > serine group amino acid biosynthesis (18); Amino acid metabolism > shikimate group amino acid biosynthesis (59); Amino acid metabolism > amino acid degradation (89); Amino acid metabolism > amino acid racemization (2)
